MapMan bin: Cell cycle organisation > cytokinesis > phragmoplast disassembly > NACK-PQR signalling pathway > microtubule-destabilizing kinesin (NACK)
Species: Tarenaya hassleriana
Database: MapMan bin assignment (PLAZA 5.0)
Identifier: 13.4.4.1.1
Parent bin: Cell cycle organisation > cytokinesis > phragmoplast disassembly > NACK-PQR signalling pathway

Genes assigned to this bin (2):
- THA.LOC104812150
- THA.LOC104810981
